Organism: Callosobruchus maculatus. Proteins placed by automatic annotation (unreviewed entries).

Other members. Genes: CALMAC_LOCUS18589 (A0A653DLI4)

Pathway: fatty acid metabolism (lipid metabolism) in Callosobruchus maculatus.
